# RNA biosynthesis > transcriptional regulation > bZIP  transcription factor superfamily > transcription factor (bZIP)

Organism: Durio zibethinus
Source: MapMan bin assignment (PLAZA 5.0)

Genes assigned to this bin (94):
- Duzib138G1070
- Duzib170G0027
- Duzib205G1077
- Duzib133G0134
- Duzib106G1517
- Duzib093G2208
- Duzib093G0443
- Duzib114G1035
- Duzib128G1751
- Duzib128G0257
- Duzib168G1031
- Duzib264G0179
- Duzib052G0815
- Duzib128G0339
- Duzib052G0839
- Duzib106G1670
- Duzib116G0107
- Duzib248G1035
- Duzib133G0452
- Duzib052G0417
- Duzib068G0264
- Duzib268G1520
- Duzib133G1197
- Duzib264G0166
- Duzib132G0332
- Duzib187G0107
- Duzib116G0550
- Duzib052G1011
- Duzib114G0535
- Duzib093G0546
- Duzib138G1464
- Duzib132G0329
- Duzib264G0767
- Duzib211G0554
- Duzib093G0908
- Duzib068G0124
- Duzib264G0309
- Duzib248G0228
- Duzib138G1356
- Duzib187G1715
- Duzib132G0781
- Duzib147G0338
- Duzib116G0254
- Duzib212G0137
- Duzib264G0228
- Duzib041G0494
- Duzib093G0576
- Duzib147G1182
- Duzib150G1531
- Duzib151G0443
- Duzib147G1659
- Duzib128G0513
- Duzib151G0842
- Duzib211G0124
- Duzib041G0055
- Duzib187G1543
- Duzib268G0924
- Duzib084G0813
- Duzib106G0885
- Duzib211G0263
- Duzib168G1427
- Duzib132G0361
- Duzib116G0351
- Duzib248G1560
- Duzib150G0636
- Duzib093G0082
- Duzib168G0974
- Duzib205G1066
- Duzib177G0281
- Duzib093G0192
- Duzib147G1072
- Duzib116G0579
- Duzib114G0671
- Duzib041G0378
- Duzib052G0052
- Duzib251G0857
- Duzib268G0214
- Duzib147G1667
- Duzib170G0046
- Duzib106G1614
- Duzib132G1178
- Duzib093G0027
- Duzib248G0928
- Duzib093G2112
- Duzib041G0285
- Duzib213G0791
- Duzib168G1922
- Duzib168G1934
- Duzib248G0281
- Duzib114G0986
- Duzib132G1044
- Duzib128G1345
- Duzib052G0784
- Duzib248G0788

Identifier: 15.5.4.1
Parent bin: RNA biosynthesis > transcriptional regulation > bZIP  transcription factor superfamily
